Organism: Peterkaempfera bronchialis DSM 106435, genome GCF_003258605.2 (Actinomycetota); 3 of 5 orthologous groups of one pathway present.

- XapA, Purine nucleoside phosphorylase (COG0005; EC 2.4.2.1): C7M71_RS10985 (WP_111490999.1, 272 aa), C7M71_RS18475 (WP_111490451.1, 289 aa)
  (1) a purine D-ribonucleoside + phosphate = a purine nucleobase + alpha-D-ribose 1-phosphate. (2) a purine 2'-deoxy-D-ribonucleoside + phosphate = a purine nucleobase + 2-deoxy-alpha-D-ribose 1-phosphate
- Apt, Adenine/guanine phosphoribosyltransferases (COG0503; EC 2.4.2.7): C7M71_RS28310 (WP_229758975.1, 188 aa)
  AMP + diphosphate = 5-phospho-alpha-D-ribose 1-diphosphate + adenine
- HptA, Hypoxanthine-guanine phosphoribosyltransferase (COG0634; EC 2.4.2.8): C7M71_RS17160 (WP_111492419.1, 184 aa)
  IMP + diphosphate = hypoxanthine + 5-phospho-alpha-D-ribose 1-diphosphate
Not found in this genome: DeoD (COG0813), Hpt1 (COG2236)

Pathway or system: Purine salvage.
